Aromatic amino acid biosynthesis in Asaia bogorensis NBRC 16594

Genome GCF_001547995.1 (Alphaproteobacteria); 17 of 23 orthologous groups present.

- AroG2, 3-deoxy-D-arabino-heptulosonate 7-phosphate (DAHP) synthase (COG3200; EC 2.5.1.54): Asbog_RS04315 (WP_023978144.1, 464 aa)
  D-erythrose 4-phosphate + phosphoenolpyruvate + H2O = 7-phospho-2-dehydro-3-deoxy-D-arabino-heptonate + phosphate
- AroB, 3-dehydroquinate synthetase (COG0337; EC 4.2.3.4): Asbog_RS09465 (WP_083510982.1, 560 aa)
  7-phospho-2-dehydro-3-deoxy-D-arabino-heptonate = 3-dehydroquinate + phosphate
- AroQ, 3-dehydroquinate dehydratase (COG0757; EC 4.2.1.10): Asbog_RS10375 (WP_062165081.1, 151 aa)
  3-dehydroquinate = 3-dehydroshikimate + H2O
- AroE, Shikimate 5-dehydrogenase (COG0169; EC 1.1.1.25): Asbog_RS01940 (WP_062163891.1, 285 aa), Asbog_RS08425 (WP_062165799.1, 288 aa)
  shikimate + NADP(+) = 3-dehydroshikimate + NADPH + H(+)
- AroK, Shikimate kinase (COG0703; EC 2.7.1.71): Asbog_RS09465 (WP_083510982.1, 560 aa)
  shikimate + ATP = 3-phosphoshikimate + ADP + H(+)
- AroA, 5-enolpyruvylshikimate-3-phosphate synthase (COG0128; EC 2.5.1.19): Asbog_RS10020 (WP_231944555.1, 447 aa)
  3-phosphoshikimate + phosphoenolpyruvate = 5-O-(1-carboxyvinyl)-3-phosphoshikimate + phosphate
- AroC, Chorismate synthase (COG0082; EC 4.2.3.5): Asbog_RS08275 (WP_062164771.1, 366 aa)
  5-O-(1-carboxyvinyl)-3-phosphoshikimate = chorismate + phosphate
- PheA, Chorismate mutase (COG1605; EC 5.4.99.5): Asbog_RS08210 (WP_023978724.1, 100 aa)
  chorismate = prephenate
- PheA2, Prephenate dehydratase (COG0077; EC 4.2.1.51): Asbog_RS05585 (WP_062164380.1, 279 aa)
  prephenate + H(+) = 3-phenylpyruvate + CO2 + H2O
- TyrA, Prephenate dehydrogenase (COG0287; EC 1.3.1.12): Asbog_RS12900 (WP_062165437.1, 295 aa)
  prephenate + NAD(+) = 3-(4-hydroxyphenyl)pyruvate + CO2 + NADH
- TrpE, Anthranilate/para-aminobenzoate synthases component I (COG0147): Asbog_RS02885 (WP_062164024.1, 425 aa), Asbog_RS06090 (WP_062164447.1, 492 aa)
- PabA, Anthranilate/para-aminobenzoate synthase component II (glutamine amidotransferase) (COG0512): Asbog_RS06095 (WP_062164448.1, 198 aa)
- TrpD, Anthranilate phosphoribosyltransferase glycosyltransferase domain (COG0547; EC 2.4.2.18): Asbog_RS06100 (WP_062164449.1, 372 aa)
  N-(5-phospho-beta-D-ribosyl)anthranilate + diphosphate = 5-phospho-alpha-D-ribose 1-diphosphate + anthranilate
- TrpF, Phosphoribosylanthranilate isomerase (COG0135; EC 5.3.1.24): Asbog_RS12990 (WP_062165449.1, 232 aa)
  N-(5-phospho-beta-D-ribosyl)anthranilate = 1-(2-carboxyphenylamino)-1-deoxy-D-ribulose 5-phosphate
- TrpC, Indole-3-glycerol phosphate synthase (COG0134; EC 4.1.1.48): Asbog_RS06105 (WP_231944699.1, 265 aa)
  1-(2-carboxyphenylamino)-1-deoxy-D-ribulose 5-phosphate + H(+) = (1S,2R)-1-C-(indol-3-yl)glycerol 3-phosphate + CO2 + H2O
- TrpA, Tryptophan synthase alpha chain (COG0159; EC 4.2.1.20): Asbog_RS13660 (WP_023978882.1, 271 aa)
  (1S,2R)-1-C-(indol-3-yl)glycerol 3-phosphate + L-serine = D-glyceraldehyde 3-phosphate + L-tryptophan + H2O
- TrpB, Tryptophan synthase beta chain (COG0133; EC 4.2.1.20): Asbog_RS13655 (WP_062165531.1, 408 aa)
  (1S,2R)-1-C-(indol-3-yl)glycerol 3-phosphate + L-serine = D-glyceraldehyde 3-phosphate + L-tryptophan + H2O
Not found in this genome: AroGA (COG2876), AroG1 (COG0722), AroD (COG0710), AroK2 (COG1685), AroH (COG4401), TrpB2 (COG1350)
